Pentose phosphate pathway - Streptomyces niveus
KEGG pathway snw00030
Organism: Streptomyces niveus (Prokaryotes > Bacteria > Actinomycetota > Streptomyces)
The steps and any description are KEGG's general ones. This genome's genes are matched to them by orthology.
Class: Metabolism > Carbohydrate metabolism

The pentose phosphate pathway is a process of glucose turnover that produces NADPH as reducing equivalents and pentoses as essential parts of nucleotides. There are two different phases in the pathway. One is irreversible oxidative phase in which glucose-6P is converted to ribulose-5P by oxidative decarboxylation, and NADPH is generated. The other is reversible non-oxidative phase in which phosphorylated sugars are interconverted to generate xylulose-5P, ribulose-5P, and ribose-5P. Phosphoribosyl pyrophosphate (PRPP) formed from ribose-5P is an activated compound used in the biosynthesis of histidine and purine/pyrimidine nucleotides. This pathway map also shows the Entner-Doudoroff pathway where 6-P-gluconate is dehydrated and then cleaved into pyruvate and glyceraldehyde-3P.

## Pentose phosphate pathway (Pentose phosphate cycle) (module M00004, complete in this genome)
Step 1: beta-D-Glucose 6-phosphate => D-Glucono-1,5-lactone 6-phosphate. beta-D-Glucose 6-phosphate + NADP+ <=> D-Glucono-1,5-lactone 6-phosphate + NADPH + H+ (R02736, EC 1.1.1.363, 1.1.1.49). Catalysed by glucose-6-phosphate 1-dehydrogenase: BBN63_26905. Alternatively: beta-D-Glucose 6-phosphate + NAD+ <=> D-Glucono-1,5-lactone 6-phosphate + NADH + H+ (R10907, EC 1.1.1.363). Catalysed by glucose-6-phosphate 1-dehydrogenase: BBN63_26905.
Step 2: D-Glucono-1,5-lactone 6-phosphate => 6-Phospho-D-gluconate. D-Glucono-1,5-lactone 6-phosphate + H2O <=> 6-Phospho-D-gluconate (R02035, EC 3.1.1.31). Catalysed by 6-phosphogluconolactonase: BBN63_26895; 6-phosphogluconolactonase: BBN63_33840.
Step 3: 6-Phospho-D-gluconate => D-Ribulose 5-phosphate. 6-Phospho-D-gluconate + NADP+ <=> D-Ribulose 5-phosphate + CO2 + NADPH + H+ (R01528, EC 1.1.1.44). Catalysed by 6-phosphogluconate dehydrogenase: BBN63_03775, BBN63_16735. Alternatively: 6-Phospho-D-gluconate + NAD+ <=> D-Ribulose 5-phosphate + CO2 + NADH + H+ (R10221, EC 1.1.1.343). Catalysed by 6-phosphogluconate dehydrogenase: BBN63_03775, BBN63_16735.
Step 4: D-Ribulose 5-phosphate <=> D-Xylulose 5-phosphate (R01529, EC 5.1.3.1). Catalysed by ribulose-phosphate 3-epimerase: BBN63_29405.
Step 5: From the product of step 3: D-Ribulose 5-phosphate <=> D-Ribose 5-phosphate. D-Ribose 5-phosphate <=> D-Ribulose 5-phosphate (R01056, EC 5.3.1.6). Catalysed by ribose 5-phosphate isomerase B: BBN63_23450, BBN63_33775.
Step 6: D-Ribose 5-phosphate + D-Xylulose 5-phosphate <=> Sedoheptulose 7-phosphate + D-Glyceraldehyde 3-phosphate. Sedoheptulose 7-phosphate + D-Glyceraldehyde 3-phosphate <=> D-Ribose 5-phosphate + D-Xylulose 5-phosphate (R01641, EC 2.2.1.1). Catalysed by transketolase: BBN63_05185, BBN63_26915.
Step 7: Sedoheptulose 7-phosphate + D-Glyceraldehyde 3-phosphate <=> D-Erythrose 4-phosphate + D-Fructose 6-phosphate (R08575, EC 2.2.1.2). Catalysed by transaldolase: BBN63_09145, BBN63_26910.
Step 8: D-Erythrose 4-phosphate + D-Xylulose 5-phosphate <=> D-Fructose 6-phosphate + D-Glyceraldehyde 3-phosphate. D-Fructose 6-phosphate + D-Glyceraldehyde 3-phosphate <=> D-Erythrose 4-phosphate + D-Xylulose 5-phosphate (R01067, EC 2.2.1.1). Catalysed by transketolase: BBN63_05185, BBN63_26915.
Step 9: D-Fructose 6-phosphate <=> alpha-D-Glucose 6-phosphate. alpha-D-Glucose 6-phosphate <=> D-Fructose 6-phosphate (R13199, EC 5.3.1.9). Catalysed by glucose-6-phosphate isomerase: BBN63_26855.
Step 10: alpha-D-Glucose 6-phosphate <=> beta-D-Glucose 6-phosphate (R02739, EC 5.3.1.9). Catalysed by glucose-6-phosphate isomerase: BBN63_26855.

## Formaldehyde assimilation, ribulose monophosphate pathway (module M00345, partly present)
Step 1: D-Ribulose 5-phosphate + Formaldehyde <=> D-arabino-Hex-3-ulose 6-phosphate. Reaction R05338. No gene is listed for this step.
Step 2: D-arabino-Hex-3-ulose 6-phosphate <=> D-Fructose 6-phosphate. Reaction R05339. No gene is listed for this step.
Step 3: D-Fructose 6-phosphate => D-Fructose 1,6-bisphosphate. ATP + D-Fructose 6-phosphate <=> ADP + D-Fructose 1,6-bisphosphate (R00756, EC 2.7.1.11). Catalysed by ATP-dependent phosphofructokinase / diphosphate-dependent phosphofructokinase: BBN63_09715, BBN63_25990, BBN63_30645.
Step 4: D-Fructose 1,6-bisphosphate <=> D-Glyceraldehyde 3-phosphate. D-Fructose 1,6-bisphosphate <=> Glycerone phosphate + D-Glyceraldehyde 3-phosphate (R01068, EC 4.1.2.13). Catalysed by fructose-bisphosphate aldolase, class II: BBN63_03125, BBN63_15075, BBN63_18945.

## Further reactions
* 2-Dehydro-3-deoxy-6-phospho-D-gluconate <=> D-Glyceraldehyde 3-phosphate + Pyruvate (R05605, EC 4.1.2.14). Catalysed by 2-dehydro-3-deoxyphosphogluconate aldolase / (4S)-4-hydroxy-2-oxoglutarate aldolase: BBN63_04735, BBN63_24845.
* D-Ribose 5-phosphate <=> 5-Phospho-alpha-D-ribose 1-diphosphate. ATP + D-Ribose 5-phosphate <=> AMP + 5-Phospho-alpha-D-ribose 1-diphosphate (R01049, EC 2.7.6.1). Catalysed by ribose-phosphate pyrophosphokinase: BBN63_20965.
* 2-Dehydro-3-deoxy-D-gluconate => 2-Dehydro-3-deoxy-6-phospho-D-gluconate. ATP + 2-Dehydro-3-deoxy-D-gluconate <=> ADP + 2-Dehydro-3-deoxy-6-phospho-D-gluconate (R01541, EC 2.7.1.45). Catalysed by 2-dehydro-3-deoxygluconokinase: BBN63_04730, BBN63_11595.
* D-Fructose 6-phosphate <=> D-Fructose 1,6-bisphosphate. Diphosphate + D-Fructose 6-phosphate <=> Orthophosphate + D-Fructose 1,6-bisphosphate (R00764, EC 2.7.1.90). Catalysed by ATP-dependent phosphofructokinase / diphosphate-dependent phosphofructokinase: BBN63_09715, BBN63_25990, BBN63_30645.
* D-Fructose 1,6-bisphosphate => D-Fructose 6-phosphate. D-Fructose 1,6-bisphosphate + H2O <=> D-Fructose 6-phosphate + Orthophosphate (R00762, EC 3.1.3.11). Catalysed by fructose-1,6-bisphosphatase II: BBN63_11320.
* alpha-D-Glucose 6-phosphate <=> beta-D-Fructose 6-phosphate (R02740, EC 5.3.1.9). Catalysed by glucose-6-phosphate isomerase: BBN63_26855.
* D-Gluconic acid => 6-Phospho-D-gluconate. ATP + D-Gluconic acid <=> ADP + 6-Phospho-D-gluconate (R01737, EC 2.7.1.12). Catalysed by gluconokinase: BBN63_28130.
* D-Ribose <=> D-Ribose 5-phosphate. ATP + D-Ribose <=> ADP + D-Ribose 5-phosphate (R01051, EC 2.7.1.15). Catalysed by ribokinase: BBN63_26450, BBN63_33780.
* alpha-D-Ribose 1-phosphate <=> D-Ribose 5-phosphate (R01057, EC 5.4.2.2, 5.4.2.7). Catalysed by phosphoglucomutase: BBN63_02255; phosphopentomutase: BBN63_08735.
* 2-Deoxy-D-ribose 1-phosphate <=> 2-Deoxy-D-ribose 5-phosphate (R02749, EC 5.4.2.7). Catalysed by phosphopentomutase: BBN63_08735.
* 2-Deoxy-D-ribose 5-phosphate <=> D-Glyceraldehyde 3-phosphate. 2-Deoxy-D-ribose 5-phosphate <=> D-Glyceraldehyde 3-phosphate + Acetaldehyde (R01066, EC 4.1.2.4). Catalysed by deoxyribose-phosphate aldolase: BBN63_11910.
* Deoxyribose <=> 2-Deoxy-D-ribose 5-phosphate. 2-Deoxy-D-ribose 5-phosphate + ADP <=> Deoxyribose + ATP (R02750, EC 2.7.1.15). Catalysed by ribokinase: BBN63_26450, BBN63_33780.

## Modules complete in this genome
* Pentose phosphate pathway (Pentose phosphate cycle) (M00004)
* PRPP biosynthesis, ribose-5P => PRPP (M00005)
* Pentose phosphate pathway, oxidative phase, glucose-6P => ribulose-5P (M00006)
* Pentose phosphate pathway, non-oxidative phase, fructose-6P => ribose-5P (M00007)
